Fructose and mannose metabolism in Moniliophthora perniciosa (strain FA553 / isolate CP02)
Subsystem of Path2Models BMID000000141409, a genome-scale metabolic model of Moniliophthora perniciosa (strain FA553 / isolate CP02). It holds 12 reactions and 12 genes.
The model assigns no subsystems; reactions are grouped by the KEGG pathway of their KEGG reaction, so a group may be only a fragment of its pathway. Arrows are two-way because the pipeline did not curate directions.

- D-fructofuranose 1,6-bisphosphate(4-) <=> D-glyceraldehyde 3-phosphate + glycerone phosphate in the intracellular. D-fructose-1,6-bisphosphate D-glyceraldehyde-3-phosphate-lyase (glycerone-phosphate-forming) (EC 4.1.2.13), encoded by MPER_07595 or MPER_08852 or MPER_14772. KEGG R01068, R01070.
- glycerone phosphate <=> D-glyceraldehyde 3-phosphate in the intracellular. D-glyceraldehyde-3-phosphate aldose-ketose-isomerase (EC 5.3.1.1), encoded by MPER_12017. KEGG R01015.
- D-glyceraldehyde + glycerone phosphate <=> D-fructofuranose 1-phosphate(2-) in the intracellular. D-Fructose 1-phosphate D-glyceraldehyde-3-phosphate-lyase (EC 4.1.2.13), encoded by MPER_07595 or MPER_08852 or MPER_14772. KEGG R02568.
- H(+) + D-fructofuranose 1,6-bisphosphate(4-) + ADP <=> ATP + beta-D-fructofuranose 6-phosphate(2-) in the intracellular. ATP:D-fructose-6-phosphate 1-phosphotransferase (EC 2.7.1.11), encoded by MPER_03527 or MPER_05684 or MPER_03848. KEGG R00756, R04779.
- H2O + D-fructofuranose 1,6-bisphosphate(4-) <=> beta-D-fructofuranose 6-phosphate(2-) + phosphate in the intracellular. D-Fructose-1,6-bisphosphate 1-phosphohydrolase (EC 3.1.3.11), encoded by MPER_03848 or MPER_03527 or MPER_05684. KEGG R00762, R04780.
- H(+) + ADP + beta-D-fructofuranose 6-phosphate(2-) <=> beta-D-fructofuranose + ATP in the intracellular. ATP:D-fructose 6-phosphotransferase (EC 2.7.1.1, 2.7.1.4), encoded by MPER_06863 or MPER_13256. KEGG R00760, R00867.
- H2O + beta-D-fructofuranose 2,6-bisphosphate(4-) <=> beta-D-fructofuranose 6-phosphate(2-) + phosphate in the intracellular. beta-D-fructose-2,6-bisphosphate 2-phosphohydrolase (EC 3.1.3.25, 3.1.3.46), encoded by MPER_06685. KEGG R00763, R02731.
- beta-D-fructofuranose 6-phosphate(2-) <=> D-mannopyranose 6-phosphate(2-) in the intracellular. D-mannose-6-phosphate aldose-ketose-isomerase (EC 5.3.1.8), encoded by MPER_13916. KEGG R00772, R01819.
- H(+) + D-mannopyranose 6-phosphate(2-) + ADP <=> D-mannopyranose + ATP in the intracellular. ATP:D-mannose 6-phosphotransferase (EC 2.7.1.1, 2.7.1.7), encoded by MPER_06863 or MPER_13256. KEGG R01326.
- 2 H(+) + D-mannopyranose 6-phosphate(2-) + Protein histidine <=> D-mannopyranose + Protein N(pi)-phospho-L-histidine in the intracellular. Protein-N(pai)-phosphohistidine:sugar N(pai)-phosphotransferase (EC 2.7.1.69), encoded by MPER_06863 or MPER_13256. KEGG R02630.
- H(+) + GTP + alpha-D-mannose 1-phosphate(2-) <=> diphosphate(3-) + GDP-alpha-D-mannose in the intracellular. GTP:alpha-D-mannose-1-phosphate guanylyltransferase (EC 2.7.7.13), encoded by MPER_01495. KEGG R00885.
- H(+) + GDP-alpha-D-mannose + phosphate <=> H(+) + GDP(2-) + alpha-D-mannose 1-phosphate(2-) in the intracellular. GDP:D-mannose-1-phosphate guanylyltransferase (EC 2.7.7.22), encoded by MPER_01495. KEGG R00883.